# Cell cycle organisation > germline development > embryogenesis > E3 ubiquitin protein ligase (RHF)

Organism: Solanum lycopersicum
Source: MapMan bin assignment (PLAZA 5.0)

Genes assigned to this bin (5):
- LOC101251028 (E3 ubiquitin-protein ligase RHF1A)
- LOC101263219 (E3 ubiquitin-protein ligase RHF2A)
- Solyc01g006810.4
- Solyc06g073890.3
- Solyc10g081710.2

Identifier: 13.7.4.4
Parent bin: Cell cycle organisation > germline development > embryogenesis
